Organism: Citrus clementina
Source: MapMan bin assignment (PLAZA 5.0)

Channel (1):
LOC18035082

Receptor GTPase (4):
- LOC18032687 (translocase of chloroplast 159, chloroplastic)
- LOC18035429 (translocase of chloroplast 132, chloroplastic)
- LOC18048611 (translocase of chloroplast 159, chloroplastic)
- LOC18055798 (translocase of chloroplast 90, chloroplastic)

Receptor GTPase (2):
LOC18038933, LOC18046981

Preprotein receptor (1):
- LOC18056059 (outer envelope protein 64, chloroplastic)

Regulatory factor (1):
- LOC18037820 (chaperone protein dnaJ 8, chloroplastic)

Regulatory kinase (2):
- LOC18037220 (E3 ubiquitin-protein ligase KEG)
- LOC18054196 (uncharacterized LOC18054196)

MapMan bin: Protein translocation > chloroplast > outer envelope TOC translocation system
Identifier: 23.1.2
Parent bin: Protein translocation > chloroplast
Child terms with annotated genes: Protein translocation > chloroplast > outer envelope TOC translocation system > translocation channel (Toc75-III) (1); Protein translocation > chloroplast > outer envelope TOC translocation system > receptor GTPase (Toc90/120/132/159) (4); Protein translocation > chloroplast > outer envelope TOC translocation system > receptor GTPase (Toc33/Toc34) (2); Protein translocation > chloroplast > outer envelope TOC translocation system > preprotein receptor (Toc64-III) (1); Protein translocation > chloroplast > outer envelope TOC translocation system > regulatory factor (Toc12) (1); Protein translocation > chloroplast > outer envelope TOC translocation system > regulatory kinase (KOG1) (2)
